A KEGG organism pathway
Organism: Erysipelotrichaceae bacterium I46 (Prokaryotes > Bacteria > other Bacillota > unclassified Erysipelotrichaceae)
Derived from the reference map by orthology, which does not show that the pathway is active here.

Interactions and regulation (reference wiring, genes placed by orthology)
- A4V01_06375 [cpxR] induces expression of A4V01_19625 [amiABC] group (A4V01_19625 [amiABC], A4V01_07965 [amiABC], A4V01_08075 [amiABC], A4V01_08390 [amiABC]) and A4V01_08245 [degP].

Genes
- A4V01_06375: response regulator [K07662]
- A4V01_19625: N-acetylmuramoyl-L-alanine amidase [K01448; EC 3.5.1.28]
- A4V01_07965: N-acetylmuramoyl-L-alanine amidase [K01448; EC 3.5.1.28]
- A4V01_08075: cell wall hydrolase [K01448; EC 3.5.1.28]
- A4V01_08390: N-acetylmuramoyl-L-alanine amidase [K01448; EC 3.5.1.28]
- A4V01_08245: serine protease HtrA [K04771; EC 3.4.21.107]

This pathway is Cationic antimicrobial peptide (CAMP) resistance - Erysipelotrichaceae bacterium I46.
KEGG pathway erb01503
Class: Human Diseases > Drug resistance: antimicrobial
